Organism: Streptomyces arboris. Proteins placed by automatic annotation (unreviewed entries).

Sub-pathway: D-xylulose 5-phosphate from L-arabinose (bacterial route)
Step 1 of 3: L-arabinose isomerase (EC 5.3.1.4). Genes: araA (F5983_02790, A0A5N5EYH9)
  beta-L-arabinopyranose = L-ribulose [RHEA:14821]
Step 2 of 3: ribulokinase (EC 2.7.1.16). Genes: araB (F5983_02800, A0A5N5EYD4)
  D-ribulose + ATP = D-ribulose 5-phosphate + ADP + H(+) [RHEA:17601]
  L-ribulose + ATP = L-ribulose 5-phosphate + ADP + H(+) [RHEA:22072]

Pathway: L-arabinose degradation via L-ribulose (carbohydrate degradation) in Streptomyces arboris.
